A KEGG organism pathway
Organism: Orbus wheelerorum (Prokaryotes > Bacteria > other Gammaproteobacteria > Orbus)
The steps and any description are KEGG's general ones. This genome's genes are matched to them by orthology.

Genes:
- rnc (RHO14_05105): (GenBank) ribonuclease III [K03685; EC 3.1.26.3]
- orn (RHO14_11890): (GenBank) oligoribonuclease [K13288; EC 3.1.-.-]

The pathway described above: Ribosome biogenesis in eukaryotes - Orbus wheelerorum
KEGG pathway owh03008
Class: Genetic Information Processing > Translation

Ribosomes are the cellular factories responsible for making proteins. In eukaryotes, ribosome biogenesis involves the production and correct assembly of four rRNAs and about 80 ribosomal proteins. It requires hundreds of factors not present in the mature particle. In the absence of these proteins, ribosome biogenesis is stalled and cell growth is terminated even under optimal growth conditions. The primary pre-rRNA transcript is assembled into the 90S pre-ribosome, which contains both 40S and 60S assembly factors. Within this complex, the pre-rRNA is cleaved. pre-60S ribosomes are subjected to several sequential processing steps in the nucleoplasm involving numerous assembly intermediates before it is exported to the cytoplasm and matured into the 60S ribosomal subunit. The pre-40S ribosome is matured to the small ribosomal subunit in the cytoplasm by cleavage.
